Fatty acid synthesis in Lactobacillus curvatus CRL 705
Subsystem of AGORA2 Lactobacillus curvatus CRL 705, a genome-scale metabolic model of Lactobacillus curvatus CRL 705, version 2.01. It holds 68 reactions and 1 gene.
Reactions are grouped by the subsystem they have in other AGORA2 strains.

reaction | equation | compartment | EC | gene rule | PMID
3-oxoacyl-[acyl-carrier-protein] reductase (n-C10:0) | 3-Oxodecanoyl-[acyl-carrier protein] + H+ + NADPH <=> (R)-3-Hydroxydecanoyl-[acyl-carrier protein] + NADP+ | cytoplasm | 1.1.1.100 | g.23895.CDS.715 | -
10-methyl-3-oxo-undecanoyl-ACPNADP+ oxidoreductase | 10-methyl-3-oxo-undecanoyl-ACP + H+ + NADPH <=> 10-methyl-3-hydroxy-undecanoyl-ACP + NADP+ | cytoplasm | 1.1.1.100 | g.23895.CDS.715 | -
3-oxoacyl-[acyl-carrier-protein] reductase (n-C12:0) | 3-Oxododecanoyl-[acyl-carrier protein] + H+ + NADPH <=> (R)-3-Hydroxydodecanoyl-[acyl-carrier protein] + NADP+ | cytoplasm | 1.1.1.100 | g.23895.CDS.715 | -
12-methyl-3-oxo-tridecanoyl-ACPNADP+ oxidoreductase | 12-methyl-3-oxo-tridecanoyl-ACP + H+ + NADPH <=> 12-methyl-3-hydroxy-tridecanoyl-ACP + NADP+ | cytoplasm | 1.1.1.100 | g.23895.CDS.715 | -
3-oxoacyl-[acyl-carrier-protein] reductase (n-C14:0) | 3-Oxotetradecanoyl-[acyl-carrier protein] + H+ + NADPH <=> (R)-3-Hydroxytetradecanoyl-[acyl-carrier protein] + NADP+ | cytoplasm | 1.1.1.100 | g.23895.CDS.715 | -
14-methyl-3-oxo-pentadecanoyl-ACPNADP+ oxidoreductase | 14-methyl-3-oxo-pentadecanoyl-ACP + H+ + NADPH <=> 14-methyl-3-hydroxy-pentadecanoyl-ACP + NADP+ | cytoplasm | 1.1.1.100 | g.23895.CDS.715 | -
3-oxoacyl-[acyl-carrier-protein] reductase (n-C16:0) | 3-Oxohexadecanoyl-[acyl-carrier protein] + H+ + NADPH <=> R-3-hydroxypalmitoyl-[acyl-carrier protein] + NADP+ | cytoplasm | 1.1.1.100 | g.23895.CDS.715 | -
3-oxoacyl-[acyl-carrier-protein] reductase (n-C18:0) | 3-Oxooctadecanoyl-[acyl-carrier protein] + H+ + NADPH <=> (R)-3-Hydroxyoctadecanoyl-[acyl-carrier protein] + NADP+ | cytoplasm | 1.1.1.100 | g.23895.CDS.715 | -
3-oxoacyl-[acyl-carrier-protein] reductase (n-C4:0) | Acetoacetyl-ACP + H+ + NADPH <=> (3R)-3-Hydroxyacyl-[acyl-carrier protein] + NADP+ | cytoplasm | 1.1.1.100 | g.23895.CDS.715 | -
4-methyl-3-oxo-pentanoyl-ACPNADP+ oxidoreductase | 4-methyl-3-oxo-pentanoyl-ACP + H+ + NADPH <=> 4-methyl-3-hydroxy-pentanoyl-ACP + NADP+ | cytoplasm | 1.1.1.100 | g.23895.CDS.715 | -
3-oxoacyl-[acyl-carrier-protein] reductase (n-C6:0) | 3-Oxohexanoyl-[acyl-carrier protein] + H+ + NADPH <=> (R)-3-Hydroxyhexanoyl-[acyl-carrier protein] + NADP+ | cytoplasm | 1.1.1.100 | g.23895.CDS.715 | -
6-methyl-3-oxo-heptanoyl-ACPNADP+ oxidoreductase | 6-methyl-3-oxo-heptanoyl-ACP + H+ + NADPH <=> 6-methyl-3-hydroxy-heptanoyl-ACP + NADP+ | cytoplasm | 1.1.1.100 | g.23895.CDS.715 | -
3-oxoacyl-[acyl-carrier-protein] reductase (n-C8:0) | 3-Oxooctanoyl-[acyl-carrier protein] + H+ + NADPH <=> (R)-3-Hydroxyoctanoyl-[acyl-carrier protein] + NADP+ | cytoplasm | 1.1.1.100 | g.23895.CDS.715 | -
8-methyl-3-oxo-nonanoyl-ACPNADP+ oxidoreductase | 8-methyl-3-oxo-nonanoyl-ACP + H+ + NADPH <=> 8-methyl-3-hydroxy-nonanoyl-ACP + NADP+ | cytoplasm | 1.1.1.100 | g.23895.CDS.715 | -
3-oxoacyl-[acyl-carrier-protein] synthase (n-C12:1) | cis-dec-3-enoyl-[acyl-carrier protein] (n-C10:1) + H+ + Malonyl-[acyl-carrier protein] => 3-oxo-cis-dodec-5-enoyl-[acyl-carrier protein] + acyl carrier protein + CO2 | cytoplasm | 2.3.1.41 | - | -
acyl-[acyl-carrier-protein] synthetase  (n-C18:0) | acyl carrier protein + ATP + octadecanoate (n-C18:0) => AMP + Octadecanoyl-ACP (n-C18:0ACP) + Diphosphate | cytoplasm | 6.2.1.20 | - | -
3-oxoacyl-[acyl-carrier-protein] synthase (n-C16:1) | H+ + Malonyl-[acyl-carrier protein] + cis-tetradec-7-enoyl-[acyl-carrier protein] (n-C14:1) => 3-oxo-cis-palm-9-eoyl-[acyl-carrier protein] + acyl carrier protein + CO2 | cytoplasm | 2.3.1.41 | - | -
3-oxoacyl-[acyl-carrier-protein] synthase (n-C18:1) | H+ + cis-hexadec-9-enoyl-[acyl-carrier protein] (n-C16:1) + Malonyl-[acyl-carrier protein] => 3-oxo-cis-vacc-11-enoyl-[acyl-carrier protein] + acyl carrier protein + CO2 | cytoplasm | 2.3.1.41 | - | -
3-methylbutanoyl-ACPmalonyl-[acyl-carrier-protein] C-acyltransferase (decarboxylating) | 3-methylbutanoyl-ACP,isovaleryl-ACP + H+ + Malonyl-[acyl-carrier protein] => 5-methyl-3-oxo-hexanoyl-ACP + acyl carrier protein + CO2 | cytoplasm | 2.3.1.41 | - | -
5-methyl-3-oxo-hexanoyl-ACPNADP+ oxidoreductase | 5-methyl-3-oxo-hexanoyl-ACP + H+ + NADPH <=> 5-methyl-3-hydroxy-hexanoyl-ACP + NADP+ | cytoplasm | 1.1.1.100 | g.23895.CDS.715 | -
5-methyl-3-hydroxy-hexanoyl-ACP hydro-lyase | 5-methyl-3-hydroxy-hexanoyl-ACP => 5-methyl-trans-hex-2-enoyl-ACP + H2O | cytoplasm | 4.2.1.59 | - | -
5mthex2eACP[c][e]:nad[c]P+ oxidoreductase (A-specific) | 5-methyl-trans-hex-2-enoyl-ACP + H+ + NADPH => 5-methyl-hexanoyl-ACP + NADP+ | cytoplasm | 1.3.1.10 | - | -
5-methyl-hexanoyl-ACPmalonyl-[acyl-carrier-protein] C-acyltransferase (decarboxylating) | 5-methyl-hexanoyl-ACP + H+ + Malonyl-[acyl-carrier protein] => 7-methyl-3-oxo-octanoyl-ACP + acyl carrier protein + CO2 | cytoplasm | 2.3.1.41 | - | -
7-methyl-3-oxo-octanoyl-ACPNADP+ oxidoreductase | 7-methyl-3-oxo-octanoyl-ACP + H+ + NADPH <=> 7-methyl-3-hydroxy-octanoyl-ACP + NADP+ | cytoplasm | 1.1.1.100 | g.23895.CDS.715 | -
7-methyl-3-hydroxy-octanoyl-ACP hydro-lyase | 7-methyl-3-hydroxy-octanoyl-ACP => 7-methyl-trans-oct-2-enoyl-ACP + H2O | cytoplasm | 4.2.1.59 | - | -
7mtoct2eACP[c][e]:nad[c]P+ oxidoreductase (A-specific) | 7-methyl-trans-oct-2-enoyl-ACP + H+ + NADPH => 7-methyl-octanoyl-ACP + NADP+ | cytoplasm | 1.3.1.10 | - | -
7-methyl-octanoyl-ACPmalonyl-[acyl-carrier-protein] C-acyltransferase (decarboxylating) | 7-methyl-octanoyl-ACP + H+ + Malonyl-[acyl-carrier protein] => 9-methyl-3-oxo-decanoyl-ACP + acyl carrier protein + CO2 | cytoplasm | 2.3.1.41 | - | -
9-methyl-3-oxo-decanoyl-ACPNADP+ oxidoreductase | 9-methyl-3-oxo-decanoyl-ACP + H+ + NADPH <=> 9-methyl-3-hydroxy-decanoyl-ACP + NADP+ | cytoplasm | 1.1.1.100 | g.23895.CDS.715 | -
9-methyl-3-hydroxy-decanoyl-ACP hydro-lyase | 9-methyl-3-hydroxy-decanoyl-ACP => 9-methyl-trans-dec-2-enoyl-ACP + H2O | cytoplasm | 4.2.1.59 | - | -
9-methyl-trans-dec-2-enoyl-ACPNAD+ oxidoreductase (A-specific) | 9-methyl-trans-dec-2-enoyl-ACP + H+ + NADH => 9-methyl-decanoyl-ACP + NAD+ | cytoplasm | 1.3.1.9 | - | -
9-methyl-decanoyl-ACPmalonyl-[acyl-carrier-protein] C-acyltransferase (decarboxylating) | 9-methyl-decanoyl-ACP + H+ + Malonyl-[acyl-carrier protein] => 11-methyl-3-oxo-dodecanoyl-ACP + acyl carrier protein + CO2 | cytoplasm | 2.3.1.41 | - | -
11-methyl-3-oxo-dodecanoyl-ACPNADP+ oxidoreductase | 11-methyl-3-oxo-dodecanoyl-ACP + H+ + NADPH <=> 11-methyl-3-hydroxy-dodecanoyl-ACP + NADP+ | cytoplasm | 1.1.1.100 | g.23895.CDS.715 | -
11-methyl-3-hydroxy-dodecanoyl-ACP hydro-lyase | 11-methyl-3-hydroxy-dodecanoyl-ACP => 11-methyl-trans-dodec-2-enoyl-ACP + H2O | cytoplasm | 4.2.1.59 | - | -
11-methyl-trans-dodec-2-enoyl-ACPNAD+ oxidoreductase (A-specific) | 11-methyl-trans-dodec-2-enoyl-ACP + H+ + NADH => 11-methyl-dodecanoyl-ACP + NAD+ | cytoplasm | 1.3.1.9 | - | -
11-methyl-dodecanoyl-ACPmalonyl-[acyl-carrier-protein] C-acyltransferase (decarboxylating) | 11-methyl-dodecanoyl-ACP + H+ + Malonyl-[acyl-carrier protein] => 13-methyl-3-oxo-tetra-decanoyl-ACP + acyl carrier protein + CO2 | cytoplasm | 2.3.1.41 | - | -
13-methyl-3-oxo-tetra-decanoyl-ACPNADP+ oxidoreductase | 13-methyl-3-oxo-tetra-decanoyl-ACP + H+ + NADPH <=> 13-methyl-3-hydroxy-tetra-decanoyl-ACP + NADP+ | cytoplasm | 1.1.1.100 | g.23895.CDS.715 | -
13-methyl-3-hydroxy-tetra-decanoyl-ACP hydro-lyase | 13-methyl-3-hydroxy-tetra-decanoyl-ACP => 13-methyl-trans-tetra-dec-2-enoyl-ACP + H2O | cytoplasm | 4.2.1.59 | - | -
13-methyl-trans-tetra-dec-2-enoyl-ACPNAD+ oxidoreductase (A-specific) | 13-methyl-trans-tetra-dec-2-enoyl-ACP + H+ + NADH => 13-methyl-tetra-decanoyl-ACP + NAD+ | cytoplasm | 1.3.1.9 | - | -
13-methyl-tetra-decanoyl-ACPmalonyl-[acyl-carrier-protein] C-acyltransferase (decarboxylating) | 13-methyl-tetra-decanoyl-ACP + H+ + Malonyl-[acyl-carrier protein] => 15-methyl-3-oxo-hexa-decanoyl-ACP + acyl carrier protein + CO2 | cytoplasm | 2.3.1.41 | - | -
15-methyl-3-oxo-hexa-decanoyl-ACPNADP+ oxidoreductase | 15-methyl-3-oxo-hexa-decanoyl-ACP + H+ + NADPH <=> 15-methyl-3-hydroxy-hexa-decanoyl-ACP + NADP+ | cytoplasm | 1.1.1.100 | g.23895.CDS.715 | -
15-methyl-3-hydroxy-hexa-decanoyl-ACP hydro-lyase | 15-methyl-3-hydroxy-hexa-decanoyl-ACP => 15-methyl-trans-hexa-dec-2-enoyl-ACP + H2O | cytoplasm | 4.2.1.59 | - | -
15mtpalm2eACP[c][e]:nad[c]P+ oxidoreductase (A-specific) | 15-methyl-trans-hexa-dec-2-enoyl-ACP + H+ + NADPH => 15-methyl-hexa-decanoyl-ACP + NADP+ | cytoplasm | 1.3.1.10 | - | -
4-methyl-3-oxo-hexanoyl-ACPmalonyl-[acyl-carrier-protein] C-acyltransferase (decarboxylating) | 2-methylbutanoyl-ACP,2-methylbutyryl-ACP + H+ + Malonyl-[acyl-carrier protein] => 4-methyl-3-oxo-hexanoyl-ACP + acyl carrier protein + CO2 | cytoplasm | 2.3.1.41 | - | -
4-methyl-3-oxo-hexanoyl-ACPNADP+ oxidoreductase | 4-methyl-3-oxo-hexanoyl-ACP + H+ + NADPH <=> 4-methyl-3-hydroxy-hexanoyl-ACP + NADP+ | cytoplasm | 1.1.1.100 | g.23895.CDS.715 | -
4-methyl-3-hydroxy-hexanoyl-ACP hydro-lyase | 4-methyl-3-hydroxy-hexanoyl-ACP => 4-methyl-trans-hex-2-enoyl-ACP + H2O | cytoplasm | 4.2.1.59 | - | -
4mthex2eACP[c][e]:nad[c]P+ oxidoreductase (A-specific) | 4-methyl-trans-hex-2-enoyl-ACP + H+ + NADPH => 4-methyl-hexanoyl-ACP + NADP+ | cytoplasm | 1.3.1.10 | - | -
4-methyl-hexanoyl-ACPmalonyl-[acyl-carrier-protein] C-acyltransferase (decarboxylating) | 4-methyl-hexanoyl-ACP + H+ + Malonyl-[acyl-carrier protein] => 6-methyl-3-oxo-octanoyl-ACP + acyl carrier protein + CO2 | cytoplasm | 2.3.1.41 | - | -
6-methyl-3-oxo-octanoyl-ACPNADP+ oxidoreductase | 6-methyl-3-oxo-octanoyl-ACP + H+ + NADPH <=> 6-methyl-3-hydroxy-octanoyl-ACP + NADP+ | cytoplasm | 1.1.1.100 | g.23895.CDS.715 | -
6-methyl-3-hydroxy-octanoyl-ACP hydro-lyase | 6-methyl-3-hydroxy-octanoyl-ACP => 6-methyl-trans-oct-2-enoyl-ACP + H2O | cytoplasm | 4.2.1.59 | - | -
6-methyl-trans-oct-2-enoyl-ACPNAD+ oxidoreductase (A-specific) | 6-methyl-trans-oct-2-enoyl-ACP + H+ + NADH => 6-methyl-octanoyl-ACP + NAD+ | cytoplasm | 1.3.1.9 | - | -
6-methyl-octanoyl-ACPmalonyl-[acyl-carrier-protein] C-acyltransferase (decarboxylating) | 6-methyl-octanoyl-ACP + H+ + Malonyl-[acyl-carrier protein] => 8-methyl-3-oxo-decanoyl-ACP + acyl carrier protein + CO2 | cytoplasm | 2.3.1.41 | - | -
8-methyl-3-oxo-decanoyl-ACPNADP+ oxidoreductase | 8-methyl-3-oxo-decanoyl-ACP + H+ + NADPH <=> 8-methyl-3-hydroxy-decanoyl-ACP + NADP+ | cytoplasm | 1.1.1.100 | g.23895.CDS.715 | -
8-methyl-3-hydroxy-decanoyl-ACP hydro-lyase | 8-methyl-3-hydroxy-decanoyl-ACP => 8-methyl-trans-dec-2-enoyl-ACP + H2O | cytoplasm | 4.2.1.59 | - | -
8-methyl-trans-dec-2-enoyl-ACPNAD+ oxidoreductase (A-specific) | 8-methyl-trans-dec-2-enoyl-ACP + H+ + NADH => 8-methyl-decanoyl-ACP + NAD+ | cytoplasm | 1.3.1.9 | - | -
8-methyl-decanoyl-ACPmalonyl-[acyl-carrier-protein] C-acyltransferase (decarboxylating) | 8-methyl-decanoyl-ACP + H+ + Malonyl-[acyl-carrier protein] => 10-methyl-3-oxo-dodecanoyl-ACP + acyl carrier protein + CO2 | cytoplasm | 2.3.1.41 | - | -
10-methyl-3-oxo-dodecanoyl-ACPNADP+ oxidoreductase | 10-methyl-3-oxo-dodecanoyl-ACP + H+ + NADPH <=> 10-methyl-3-hydroxy-dodecanoyl-ACP + NADP+ | cytoplasm | 1.1.1.100 | g.23895.CDS.715 | -
10-methyl-3-hydroxy-dodecanoyl-ACP hydro-lyase | 10-methyl-3-hydroxy-dodecanoyl-ACP => 10-methyl-trans-dodec-2-enoyl-ACP + H2O | cytoplasm | 4.2.1.59 | - | -
10mtddec2eACP[c][e]:nad[c]P+ oxidoreductase (A-specific) | 10-methyl-trans-dodec-2-enoyl-ACP + H+ + NADPH => 10-methyl-dodecanoyl-ACP + NADP+ | cytoplasm | 1.3.1.10 | - | -
10-methyl-dodecanoyl-ACPmalonyl-[acyl-carrier-protein] C-acyltransferase (decarboxylating) | 10-methyl-dodecanoyl-ACP + H+ + Malonyl-[acyl-carrier protein] => 12-methyl-3-oxo-tetra-decanoyl-ACP + acyl carrier protein + CO2 | cytoplasm | 2.3.1.41 | - | -
12-methyl-3-oxo-tetra-decanoyl-ACPNADP+ oxidoreductase | 12-methyl-3-oxo-tetra-decanoyl-ACP + H+ + NADPH <=> 12-methyl-3-hydroxy-tetra-decanoyl-ACP + NADP+ | cytoplasm | 1.1.1.100 | g.23895.CDS.715 | -
12-methyl-3-hydroxy-tetra-decanoyl-ACP hydro-lyase | 12-methyl-3-hydroxy-tetra-decanoyl-ACP => 12-methyl-trans-tetra-dec-2-enoyl-ACP + H2O | cytoplasm | 4.2.1.59 | - | -
12-methyl-trans-tetra-dec-2-enoyl-ACPNAD+ oxidoreductase (A-specific) | 12-methyl-trans-tetra-dec-2-enoyl-ACP + H+ + NADH => 12-methyl-tetra-decanoyl-ACP + NAD+ | cytoplasm | 1.3.1.9 | - | -
12-methyl-tetra-decanoyl-ACPmalonyl-[acyl-carrier-protein] C-acyltransferase (decarboxylating) | 12-methyl-tetra-decanoyl-ACP + H+ + Malonyl-[acyl-carrier protein] => 14-methyl-3-oxo-hexa-decanoyl-ACP + acyl carrier protein + CO2 | cytoplasm | 2.3.1.41 | - | -
14-methyl-3-oxo-hexa-decanoyl-ACPNADP+ oxidoreductase | 14-methyl-3-oxo-hexa-decanoyl-ACP + H+ + NADPH <=> 14-methyl-3-hydroxy-hexa-decanoyl-ACP + NADP+ | cytoplasm | 1.1.1.100 | g.23895.CDS.715 | -
14-methyl-3-hydroxy-hexa-decanoyl-ACP hydro-lyase | 14-methyl-3-hydroxy-hexa-decanoyl-ACP => 14-methyl-trans-hexa-dec-2-enoyl-ACP + H2O | cytoplasm | 4.2.1.59 | - | -
14mtpalm2eACP[c][e]:nad[c]P+ oxidoreductase (A-specific) | 14-methyl-trans-hexa-dec-2-enoyl-ACP + H+ + NADPH => 14-methyl-hexa-decanoyl-ACP + NADP+ | cytoplasm | 1.3.1.10 | - | -
enoyl-[acyl-carrier-protein] reductase (NADH) (n-C12:1) | H+ + NADH + trans-3-cis-5-dodecenoyl-[acyl-carrier protein] => cis-dodec-5-enoyl-[acyl-carrier protein] (n-C12:1) + NAD+ | cytoplasm | 1.3.1.9 | - | -
3-oxoacyl-[acyl-carrier-protein] synthase (n-C14:1) | cis-dodec-5-enoyl-[acyl-carrier protein] (n-C12:1) + H+ + Malonyl-[acyl-carrier protein] => 3-oxo-cis-myristol-7-eoyl-[acyl-carrier protein] + acyl carrier protein + CO2 | cytoplasm | 2.3.1.41 | - | -